Organism: Pan paniscus
Source: Rat Genome Database Pathway Ontology annotations
Evidence codes: ISO sequence orthology

Genes annotated directly (3):
- CYP2C8 (cytochrome P450 family 2 subfamily C member 8): ISO PMID:17253883
- CYP3A4 (cytochrome P450 family 3 subfamily A member 4): ISO PMID:17253883
- SLCO1B1 (solute carrier organic anion transporter family member 1B1): ISO PMID:17253883

Pathway: repaglinide pharmacokinetics pathway
The pathway of processing - absorption, distribution, metabolism or elimination - of repaglinide. The drug is used as an inhibitor of ATP-dependent potassium channel. By blocking the channel it stimulates insulin secretion to lower blood glucose level. Genetic variations can result in changes in the availability of the drug.
Identifier: PW:0000726
Parent terms: is a anti-diabetic drug pathway
